RNA biosynthesis (part 1 of 2)
Utricularia gibba, MapMan bin assignment (PLAZA 5.0)

Identifier: 15
Child terms with annotated genes: RNA biosynthesis > DNA-dependent RNA polymerase (Pol) complexes (21); RNA biosynthesis > RNA polymerase I-dependent transcription (7); RNA biosynthesis > RNA polymerase II-dependent transcription (154); RNA biosynthesis > RNA polymerase III-dependent transcription (17); RNA biosynthesis > transcriptional regulation (1596); RNA biosynthesis > organelle machinery (64)

RNA biosynthesis > DNA-dependent RNA polymerase (Pol) complexes (21):
- unitig_0.g1386
- unitig_0.g2398
- unitig_0.g2487
- unitig_0.g552
- unitig_0.g646
- unitig_21.g20318
- unitig_21.g20364
- unitig_21.g20910
- unitig_22.g5477
- unitig_22.g5666
- unitig_22.g6354
- unitig_26.g10235
- unitig_26.g9362
- unitig_26.g9512
- unitig_32.g11410
- unitig_62.g23596
- unitig_699.g19459
- unitig_699.g19823
- unitig_899.g14887
- unitig_899.g14889
- unitig_92.g28151

RNA biosynthesis > RNA polymerase I-dependent transcription (7):
unitig_26.g9010 unitig_52.g17586 unitig_52.g17692 unitig_60.g25450 unitig_60.g25620 unitig_699.g19839 unitig_747.g21266

RNA biosynthesis > RNA polymerase II-dependent transcription (154):
unitig_0.g1263, unitig_0.g1597, unitig_0.g195, unitig_0.g2039, unitig_0.g206, unitig_0.g2648, unitig_0.g2660, unitig_0.g2695, unitig_0.g2730, unitig_0.g3, unitig_0.g4, unitig_0.g407, unitig_0.g424, unitig_0.g601, unitig_0.g794, unitig_21.g20322, unitig_21.g20428, unitig_21.g20444, unitig_21.g20682, unitig_21.g20685, unitig_21.g20772, unitig_21.g20846, unitig_21.g20890, unitig_21.g20916, unitig_22.g5344,
unitig_22.g5707, unitig_22.g5936, unitig_22.g5954, unitig_22.g5955, unitig_22.g6175, unitig_22.g6280, unitig_22.g6406, unitig_22.g6497, unitig_22.g6591, unitig_22.g6842, unitig_22.g6844, unitig_26.g10091, unitig_26.g10174, unitig_26.g8940, unitig_26.g9370, unitig_26.g9445, unitig_26.g9492, unitig_26.g9518, unitig_26.g9672, unitig_26.g9675, unitig_27.g25246, unitig_32.g10935, unitig_32.g10986, unitig_32.g11187, unitig_32.g11531,
unitig_37.g12298, unitig_37.g12299, unitig_37.g12348, unitig_37.g12475, unitig_37.g12649, unitig_37.g12818, unitig_37.g13064, unitig_46.g17974, unitig_46.g18366, unitig_46.g18379, unitig_46.g18637, unitig_46.g18751, unitig_46.g18832, unitig_48.g30294, unitig_52.g17097, unitig_52.g17107, unitig_52.g17174, unitig_52.g17290, unitig_578.g15756, unitig_578.g15823, unitig_578.g15956, unitig_578.g16383, unitig_578.g16582, unitig_578.g16600, unitig_60.g25580,
unitig_60.g25591, unitig_60.g25712, unitig_60.g25828, unitig_61.g26084, unitig_61.g26091, unitig_61.g26129, unitig_61.g26386, unitig_62.g23256, unitig_62.g23423, unitig_62.g23487, unitig_62.g23538, unitig_62.g23649, unitig_62.g23819, unitig_699.g19140, unitig_699.g19241, unitig_699.g19288, unitig_699.g19525, unitig_699.g19608, unitig_699.g19654, unitig_699.g19676, unitig_699.g19815, unitig_699.g19824, unitig_736.g22463, unitig_736.g22566, unitig_736.g22669,
unitig_736.g22670, unitig_736.g22945, unitig_744.g23988, unitig_744.g24176, unitig_744.g24303, unitig_744.g24408, unitig_747.g21226, unitig_747.g21295, unitig_747.g21364, unitig_747.g21365, unitig_747.g21722, unitig_748.g6979, unitig_748.g6998, unitig_748.g7103, unitig_748.g7148, unitig_748.g7283, unitig_748.g7577, unitig_748.g7924, unitig_748.g8004, unitig_748.g8020, unitig_748.g8028, unitig_749.g13420, unitig_749.g13436, unitig_749.g13553, unitig_749.g13584,
unitig_749.g13708, unitig_749.g13744, unitig_749.g13837, unitig_749.g13854, unitig_749.g14072, unitig_749.g14240, unitig_8.g2909, unitig_8.g3044, unitig_8.g3420, unitig_8.g3421, unitig_8.g3501, unitig_8.g3529, unitig_8.g3633, unitig_8.g3734, unitig_8.g3787, unitig_8.g4711, unitig_8.g4712, unitig_85.g27160, unitig_899.g14826, unitig_899.g14827, unitig_899.g15236, unitig_899.g15345, unitig_899.g15633, unitig_90.g27553, unitig_92.g28134,
unitig_92.g28135, unitig_92.g28144, unitig_93.g30701, unitig_93.g30711

RNA biosynthesis > RNA polymerase III-dependent transcription (17):
- unitig_0.g2334
- unitig_0.g2667
- unitig_0.g2831
- unitig_26.g8927
- unitig_26.g9845
- unitig_27.g25077
- unitig_32.g11156
- unitig_37.g12531
- unitig_37.g12590
- unitig_37.g13064
- unitig_46.g17974
- unitig_46.g18632
- unitig_52.g17585
- unitig_52.g17767
- unitig_747.g21262
- unitig_748.g8246
- unitig_749.g14239

RNA biosynthesis > transcriptional regulation (1596):
unitig_699.g19258, unitig_746.g26845, unitig_899.g14588, unitig_52.g17239, unitig_0.g392, unitig_21.g20787, unitig_899.g14503, unitig_899.g15229, unitig_32.g10841, unitig_578.g16169, unitig_747.g21820, unitig_0.g1454, unitig_61.g26451, unitig_27.g25270, unitig_0.g1248, unitig_747.g21180, unitig_0.g647, unitig_22.g5904, unitig_32.g10677, unitig_21.g20621, unitig_32.g10947, unitig_0.g1056, unitig_0.g2641, unitig_899.g14700, unitig_26.g8836,
unitig_899.g15345, unitig_0.g875, unitig_749.g14348, unitig_747.g21578, unitig_0.g1723, unitig_748.g7776, unitig_22.g5631, unitig_744.g24302, unitig_26.g9219, unitig_736.g22231, unitig_0.g2055, unitig_899.g15615, unitig_899.g15182, unitig_899.g14670, unitig_21.g20964, unitig_62.g23897, unitig_748.g7034, unitig_22.g6523, unitig_699.g19646, unitig_26.g10270, unitig_8.g3598, unitig_736.g22549, unitig_750.g28449, unitig_699.g19491, unitig_8.g3756,
unitig_578.g16286, unitig_26.g9185, unitig_899.g15331, unitig_52.g17211, unitig_21.g20466, unitig_21.g20632, unitig_76.g29080, unitig_736.g22555, unitig_22.g5122, unitig_699.g19423, unitig_899.g14754, unitig_748.g7120, unitig_52.g17509, unitig_578.g16243, unitig_744.g24237, unitig_748.g7013, unitig_26.g9341, unitig_578.g16747, unitig_578.g15742, unitig_26.g10034, unitig_22.g5438, unitig_744.g24603, unitig_26.g10022, unitig_736.g22724, unitig_578.g16355,
unitig_899.g15239, unitig_27.g25389, unitig_61.g26122, unitig_8.g3131, unitig_8.g3432, unitig_26.g9143, unitig_32.g11669, unitig_578.g16542, unitig_88.g27733, unitig_746.g26538, unitig_85.g27173, unitig_62.g23526, unitig_21.g20333, unitig_21.g20800, unitig_22.g5903, unitig_744.g24071, unitig_578.g16122, unitig_22.g6550, unitig_85.g27248, unitig_899.g15083, unitig_749.g13744, unitig_0.g569, unitig_8.g4802, unitig_85.g27361, unitig_26.g9945,
unitig_92.g28184, unitig_32.g10713, unitig_92.g28165, unitig_699.g19603, unitig_8.g3001, unitig_748.g8109, unitig_0.g549, unitig_699.g19516, unitig_21.g20834, unitig_744.g24142, unitig_578.g15757, unitig_21.g20289, unitig_26.g9040, unitig_62.g23523, unitig_749.g13852, unitig_61.g26260, unitig_746.g26780, unitig_21.g20042, unitig_747.g21191, unitig_899.g14428, unitig_37.g12562, unitig_27.g25051, unitig_22.g5593, unitig_749.g13505, unitig_27.g24764,
unitig_22.g6669, unitig_22.g6417, unitig_52.g17580, unitig_37.g12276, unitig_22.g6254, unitig_46.g18731, unitig_26.g9849, unitig_736.g22637, unitig_52.g17712, unitig_749.g13679, unitig_744.g23978, unitig_8.g4957, unitig_85.g27352, unitig_61.g26046, unitig_46.g18311, unitig_32.g11466, unitig_26.g10308, unitig_747.g21577, unitig_749.g14338, unitig_8.g3142, unitig_736.g22539, unitig_736.g22632, unitig_26.g10033, unitig_747.g22040, unitig_746.g26674,
unitig_22.g6181, unitig_744.g24223, unitig_62.g23325, unitig_749.g13521, unitig_27.g25269, unitig_21.g20729, unitig_749.g13643, unitig_747.g21987, unitig_24.g30585, unitig_37.g12488, unitig_22.g6555, unitig_37.g12193, unitig_22.g5130, unitig_22.g6142, unitig_0.g1427, unitig_0.g1561, unitig_37.g12169, unitig_37.g13050, unitig_32.g11480, unitig_22.g5138, unitig_699.g19317, unitig_0.g2836, unitig_27.g25084, unitig_26.g10123, unitig_0.g2758,
unitig_748.g7424, unitig_749.g14299, unitig_22.g5301, unitig_32.g10837, unitig_0.g1402, unitig_8.g4929, unitig_578.g16347, unitig_37.g12561, unitig_8.g4489, unitig_0.g2238, unitig_744.g24215, unitig_749.g14233, unitig_578.g15986, unitig_578.g16724, unitig_46.g18699, unitig_699.g19983, unitig_52.g17542, unitig_699.g19984, unitig_26.g9454, unitig_61.g26352, unitig_748.g7319, unitig_699.g19591, unitig_8.g4725, unitig_8.g3605, unitig_746.g26826,
unitig_744.g24052, unitig_748.g8446, unitig_46.g17913, unitig_748.g8369, unitig_52.g17330, unitig_699.g19428, unitig_21.g20936, unitig_747.g21860, unitig_0.g2646, unitig_899.g14746, unitig_699.g19453, unitig_749.g13645, unitig_22.g5306, unitig_0.g2805, unitig_27.g24792, unitig_8.g4628, unitig_699.g19504, unitig_46.g18684, unitig_8.g2933, unitig_27.g24973, unitig_744.g24597, unitig_0.g150, unitig_22.g6707, unitig_8.g3040, unitig_21.g20480,
unitig_62.g23425, unitig_61.g26315, unitig_37.g12368, unitig_749.g13850, unitig_52.g17597, unitig_52.g17274, unitig_32.g11270, unitig_748.g7515, unitig_748.g8312, unitig_746.g26771, unitig_26.g10267, unitig_37.g12947, unitig_744.g24632, unitig_27.g25113, unitig_8.g3626, unitig_899.g15625, unitig_46.g18223, unitig_899.g15545, unitig_76.g29090, unitig_22.g5619, unitig_32.g10876, unitig_736.g22294, unitig_37.g12295, unitig_22.g5387, unitig_748.g7241,
unitig_578.g16437, unitig_747.g21199, unitig_22.g5244, unitig_22.g6525, unitig_37.g11949, unitig_0.g550, unitig_27.g25334, unitig_8.g3400, unitig_27.g25250, unitig_14.g30623, unitig_736.g22287, unitig_22.g5223, unitig_747.g21192, unitig_750.g28504, unitig_46.g18450, unitig_22.g5436, unitig_27.g25005, unitig_27.g25179, unitig_747.g22007, unitig_0.g2524, unitig_22.g5226, unitig_8.g3122, unitig_22.g6511, unitig_899.g15482, unitig_21.g20150,
unitig_744.g24251, unitig_8.g4387, unitig_748.g8669, unitig_8.g3094, unitig_46.g18537, unitig_748.g8117, unitig_32.g11092, unitig_8.g3762, unitig_0.g2762, unitig_899.g15076, unitig_26.g10192, unitig_736.g22718, unitig_0.g218, unitig_578.g16242, unitig_52.g17468, unitig_0.g706, unitig_578.g16377, unitig_22.g5375, unitig_22.g5219, unitig_22.g6718, unitig_32.g11044, unitig_46.g18334, unitig_749.g13815, unitig_0.g1235, unitig_748.g8277,
unitig_37.g12728, unitig_26.g10258, unitig_0.g699, unitig_747.g21825, unitig_699.g19787, unitig_8.g4134, unitig_747.g21772, unitig_699.g19175, unitig_0.g1312, unitig_0.g2520, unitig_578.g16253, unitig_746.g26706, unitig_578.g16741, unitig_578.g16522, unitig_32.g10760, unitig_899.g15446, unitig_749.g13685, unitig_8.g3455, unitig_26.g9307, unitig_0.g1511, unitig_26.g8804, unitig_37.g12920, unitig_748.g7025, unitig_27.g25206, unitig_8.g3462,
unitig_0.g2613, unitig_0.g1719, unitig_22.g5187, unitig_37.g12942, unitig_52.g17308, unitig_578.g16215, unitig_37.g11988, unitig_899.g15212, unitig_747.g21775, unitig_899.g14675, unitig_21.g20183, unitig_899.g14500, unitig_21.g20558, unitig_0.g1313, unitig_578.g16345, unitig_52.g17207, unitig_747.g21569, unitig_899.g15582, unitig_899.g14919, unitig_8.g4509, unitig_736.g22366, unitig_8.g3442, unitig_748.g8626, unitig_52.g16900, unitig_8.g4049,
unitig_0.g1544, unitig_8.g3260, unitig_37.g12740, unitig_0.g136, unitig_736.g22225, unitig_749.g13603, unitig_699.g19785, unitig_0.g2106, unitig_8.g4861, unitig_578.g16143, unitig_85.g27407, unitig_747.g21995, unitig_4.g30330, unitig_22.g6865, unitig_0.g2768, unitig_46.g18763, unitig_578.g16086, unitig_26.g9477, unitig_0.g2511, unitig_37.g11954, unitig_52.g17188, unitig_899.g14493, unitig_899.g15317, unitig_92.g28101, unitig_26.g9732,
unitig_899.g15219, unitig_0.g2587, unitig_0.g2229, unitig_86.g29840, unitig_52.g17041, unitig_736.g22557, unitig_744.g24081, unitig_61.g26429, unitig_899.g15324, unitig_37.g12260, unitig_37.g12258, unitig_8.g4814, unitig_62.g23583, unitig_744.g24297, unitig_22.g6559, unitig_88.g27808, unitig_8.g2943, unitig_8.g4935, unitig_37.g12497, unitig_8.g4856, unitig_22.g6668, unitig_26.g8839, unitig_699.g19922, unitig_8.g3593, unitig_21.g20899,
unitig_52.g17167, unitig_747.g21424, unitig_62.g23690, unitig_8.g4370, unitig_748.g7263, unitig_21.g20154, unitig_52.g17604, unitig_0.g1838, unitig_21.g20856, unitig_21.g20229, unitig_62.g23492, unitig_899.g15281, unitig_85.g27349, unitig_578.g16024, unitig_62.g23378, unitig_899.g15240, unitig_62.g23330, unitig_8.g4990, unitig_736.g22734, unitig_699.g19143, unitig_22.g6529, unitig_22.g5729, unitig_749.g13768, unitig_61.g26356, unitig_748.g7616,
unitig_52.g17187, unitig_32.g10689, unitig_62.g23799, unitig_26.g9829, unitig_747.g21826, unitig_62.g23809, unitig_46.g18683, unitig_746.g26752, unitig_21.g20744, unitig_22.g5315, unitig_699.g19630, unitig_62.g23546, unitig_0.g1562, unitig_32.g10638, unitig_749.g13672, unitig_26.g10404, unitig_747.g21357, unitig_749.g13723, unitig_748.g8475, unitig_32.g10768, unitig_747.g21433, unitig_61.g26214, unitig_62.g23306, unitig_88.g27783, unitig_26.g8849,
unitig_0.g693, unitig_0.g30, unitig_88.g27761, unitig_746.g26568, unitig_85.g27409, unitig_744.g23966, unitig_578.g16738, unitig_8.g3546, unitig_1.g29360, unitig_88.g27751, unitig_26.g8793, unitig_749.g14251, unitig_46.g17989, unitig_26.g9358, unitig_746.g26694, unitig_899.g15526, unitig_0.g2863, unitig_85.g27244, unitig_21.g20006, unitig_21.g20866, unitig_85.g27406, unitig_748.g7770, unitig_748.g7369, unitig_699.g19918, unitig_37.g13117,
unitig_0.g2465, unitig_37.g12075, unitig_736.g22286, unitig_46.g18584, unitig_747.g21623, unitig_62.g23385, unitig_747.g21765, unitig_52.g17379, unitig_22.g5570, unitig_52.g17140, unitig_22.g6148, unitig_0.g174, unitig_0.g1004, unitig_88.g27708, unitig_899.g14710, unitig_26.g10395, unitig_744.g24527, unitig_736.g22232, unitig_899.g15329, unitig_747.g21797, unitig_744.g24272, unitig_37.g12091, unitig_8.g4933, unitig_749.g13552, unitig_52.g17725,
unitig_0.g1369, unitig_85.g27315, unitig_8.g4884, unitig_699.g19044, unitig_0.g2640, unitig_699.g19020, unitig_32.g11528, unitig_0.g2612, unitig_21.g20957, unitig_26.g9301, unitig_748.g8473, unitig_699.g19115, unitig_32.g11776, unitig_32.g11140, unitig_32.g10646, unitig_92.g28219, unitig_0.g2858, unitig_0.g2460, unitig_61.g26224, unitig_32.g11108, unitig_60.g25526, unitig_8.g3199, unitig_20.g31263, unitig_22.g5172, unitig_46.g18415,
unitig_22.g6852, unitig_85.g27299, unitig_37.g12515, unitig_747.g21834, unitig_748.g8248, unitig_744.g24148, unitig_21.g20615, unitig_8.g3243, unitig_736.g22422, unitig_61.g26370, unitig_748.g7512, unitig_46.g18213, unitig_0.g1322, unitig_749.g14291, unitig_32.g11902, unitig_26.g10326, unitig_899.g15513, unitig_26.g9322, unitig_699.g19778, unitig_32.g10675, unitig_22.g5113, unitig_899.g15323, unitig_8.g3918, unitig_46.g17967, unitig_61.g26410,
unitig_578.g15815, unitig_899.g15223, unitig_0.g1765, unitig_32.g11556, unitig_744.g23976, unitig_899.g14709, unitig_578.g16340, unitig_0.g1303, unitig_749.g13459, unitig_21.g20733, unitig_699.g19109, unitig_749.g14073, unitig_8.g3233, unitig_46.g18333, unitig_0.g1302, unitig_0.g475, unitig_27.g24824, unitig_27.g24885, unitig_8.g4420, unitig_0.g2381, unitig_699.g19959, unitig_85.g27358, unitig_747.g21556, unitig_26.g10259, unitig_748.g8384,
unitig_8.g3126, unitig_8.g3187, unitig_899.g15169, unitig_37.g12563, unitig_0.g90, unitig_32.g11781, unitig_52.g16864, unitig_62.g23896, unitig_899.g14986, unitig_899.g14904, unitig_747.g21187, unitig_26.g10124, unitig_26.g10074, unitig_0.g891, unitig_8.g4857, unitig_22.g5506, unitig_26.g10260, unitig_61.g26293, unitig_899.g14910, unitig_899.g14920, unitig_744.g24638, unitig_22.g5441, unitig_578.g15744, unitig_27.g25191, unitig_88.g27703,
unitig_62.g23267, unitig_26.g8814, unitig_0.g1318, unitig_8.g3316, unitig_749.g13845, unitig_21.g20585, unitig_32.g10767, unitig_578.g16722, unitig_8.g3920, unitig_749.g13763, unitig_32.g11849, unitig_699.g19757, unitig_22.g5540, unitig_899.g15609, unitig_699.g19720, unitig_699.g19865, unitig_8.g3945, unitig_27.g25122, unitig_578.g15962, unitig_749.g13812, unitig_8.g3783, unitig_0.g1518, unitig_0.g1270, unitig_27.g25032, unitig_27.g25256,
unitig_22.g5161, unitig_0.g1014, unitig_60.g25629, unitig_32.g11087, unitig_699.g19804, unitig_748.g7413, unitig_22.g5318, unitig_578.g16500, unitig_32.g11258, unitig_744.g24253, unitig_748.g7772, unitig_899.g15277, unitig_8.g3519, unitig_37.g11952, unitig_0.g1787, unitig_748.g8518, unitig_0.g2346, unitig_62.g23751, unitig_32.g10656, unitig_22.g5137, unitig_61.g26023, unitig_749.g13764, unitig_0.g1186, unitig_744.g24169, unitig_747.g21755,
unitig_747.g21976, unitig_8.g2990, unitig_52.g17648, unitig_578.g16525, unitig_32.g10663, unitig_749.g13408, unitig_578.g15780, unitig_26.g10168, unitig_744.g24636, unitig_746.g26707, unitig_747.g21200, unitig_21.g20892, unitig_899.g14594, unitig_899.g15503, unitig_26.g9631, unitig_747.g21926, unitig_0.g715, unitig_88.g27617, unitig_46.g18734, unitig_22.g6260, unitig_21.g20679, unitig_26.g10580, unitig_748.g7448, unitig_744.g24041, unitig_37.g12461,
unitig_8.g3739, unitig_744.g24310, unitig_22.g6652, unitig_748.g7039, unitig_749.g13495, unitig_37.g12324, unitig_0.g1090, unitig_46.g18598, unitig_8.g2906, unitig_0.g2446, unitig_899.g15117, unitig_749.g13218, unitig_32.g11803, unitig_8.g3822, unitig_0.g2616, unitig_0.g297, unitig_8.g3938, unitig_8.g3283, unitig_46.g17908, unitig_744.g24410, unitig_22.g5096, unitig_26.g8952, unitig_37.g12618, unitig_746.g26693, unitig_0.g1086,
unitig_0.g1937, unitig_32.g11408, unitig_748.g7932, unitig_578.g15775, unitig_0.g2601, unitig_60.g25656, unitig_899.g14427, unitig_62.g23742, unitig_37.g12837, unitig_8.g3257, unitig_749.g13225, unitig_0.g952, unitig_26.g9887, unitig_8.g4960, unitig_8.g4997, unitig_26.g8810, unitig_699.g19894, unitig_62.g23632, unitig_37.g12487, unitig_22.g6637, unitig_0.g2589, unitig_46.g18507, unitig_37.g11936, unitig_8.g4141, unitig_0.g2276
